MapMan bin: Photosynthesis > photophosphorylation > ATP synthase complex > membrane CF0 subcomplex
Species: Gossypium hirsutum
Database: MapMan bin assignment (PLAZA 5.0)
Identifier: 1.1.9.1
Parent bin: Photosynthesis > photophosphorylation > ATP synthase complex
Child terms with annotated genes: Photosynthesis > photophosphorylation > ATP synthase complex > membrane CF0 subcomplex > subunit a (2); Photosynthesis > photophosphorylation > ATP synthase complex > membrane CF0 subcomplex > subunit b (12); Photosynthesis > photophosphorylation > ATP synthase complex > membrane CF0 subcomplex > subunit b_ (2); Photosynthesis > photophosphorylation > ATP synthase complex > membrane CF0 subcomplex > subunit c (6)

Photosynthesis > photophosphorylation > ATP synthase complex > membrane CF0 subcomplex > subunit a (2):
Gohir.A03G085501 Gohir.A05G086000

Photosynthesis > photophosphorylation > ATP synthase complex > membrane CF0 subcomplex > subunit b (12):
- Gohir.A05G314033
- Gohir.A07G153850
- Gohir.A10G065880
- Gohir.A10G154675
- Gohir.A10G201450
- Gohir.A11G101400
- Gohir.D01G157951
- Gohir.D03G128101
- Gohir.D05G292450
- Gohir.D06G126233
- Gohir.D10G206350
- Gohir.D10G209550

Photosynthesis > photophosphorylation > ATP synthase complex > membrane CF0 subcomplex > subunit b_ (2):
Gohir.A07G028825, Gohir.D07G032851

Photosynthesis > photophosphorylation > ATP synthase complex > membrane CF0 subcomplex > subunit c (6):
- Gohir.A01G140039
- Gohir.D01G158000
- Gohir.D08G103700
- Gohir.D10G139200
- Gohir.D10G206400
- Gohir.D10G221700
